EMBL GEMs Photobacterium halotolerans DSM 18316: Histidine metabolism
Organism: Photobacterium halotolerans DSM 18316
14 reactions and 14 genes.
The model file names no subsystems; reactions are grouped by the subsystem or pathway that their identifiers have in BiGG, VMH, KEGG or MetaCyc, so a group may be only a fragment of its pathway.

- ATP + Alpha-D-Ribose 5-phosphate <=> AMP + H+ + 5-Phospho-alpha-D-ribose 1-diphosphate in the cytosol. Phosphoribosylpyrophosphate synthetase (EC 2.7.6.1), encoded by WP_027253816.1.
- ATP + 5-Phospho-alpha-D-ribose 1-diphosphate => Diphosphate + 1-(5-Phosphoribosyl)-ATP in the cytosol. ATP phosphoribosyltransferase (EC 2.4.2.17), encoded by WP_027253462.1.
- H2O + 1-(5-Phosphoribosyl)-ATP => H+ + Diphosphate + 1-(5-Phosphoribosyl)-AMP in the cytosol. Phosphoribosyl-ATP pyrophosphatase (EC 3.6.1.31), encoded by WP_027253469.1.
- H2O + 1-(5-Phosphoribosyl)-AMP => 1-(5-Phosphoribosyl)-5-[(5-phosphoribosylamino)methylideneamino]imidazole-4-carboxamide in the cytosol. Phosphoribosyl-AMP cyclohydrolase (EC 3.5.4.19), encoded by WP_027253469.1.
- 1-(5-Phosphoribosyl)-5-[(5-phosphoribosylamino)methylideneamino]imidazole-4-carboxamide <=> 5-[(5-phospho-1-deoxyribulos-1-ylamino)methylideneamino]-1-(5-phosphoribosyl)imidazole-4-carboxamide in the cytosol. 1-(5-phosphoribosyl)-5-[(5-phosphoribosylamino)methylideneamino)imidazole-4-carboxamide isomerase (EC 5.3.1.16), encoded by WP_027253467.1.
- L-Glutamine + 5-[(5-phospho-1-deoxyribulos-1-ylamino)methylideneamino]-1-(5-phosphoribosyl)imidazole-4-carboxamide => 5-Amino-1-(5-Phospho-D-ribosyl)imidazole-4-carboxamide + D-erythro-1-(Imidazol-4-yl)glycerol 3-phosphate + L-Glutamate + H+ in the cytosol. Imidazole-glycerol-3-phosphate synthase (EC 4.1.3.-), encoded by WP_027253466.1 and WP_027253468.1.
- D-erythro-1-(Imidazol-4-yl)glycerol 3-phosphate => H2O + 3-(Imidazol-4-yl)-2-oxopropyl phosphate in the cytosol. Imidazoleglycerol-phosphate dehydratase (EC 4.2.1.19), encoded by WP_027253465.1.
- L-Glutamate + 3-(Imidazol-4-yl)-2-oxopropyl phosphate => 2-Oxoglutarate + L-Histidinol phosphate in the cytosol. Histidinol-phosphate transaminase (EC 2.6.1.9), encoded by WP_027253464.1.
- H2O + L-Histidinol phosphate => L-Histidinol + Phosphate in the cytosol. Histidinol-phosphatase (EC 3.1.3.15), encoded by WP_027253465.1.
- H2O + L-Histidinol + 2 NAD+ => 3 H+ + L-Histidine + 2 NADH in the cytosol. Histidinol dehydrogenase (EC 1.1.1.23), encoded by WP_027253463.1.
- L-Histidine => Ammonium + Urocanate in the cytosol. Histidase r (EC 4.3.1.3), encoded by WP_027252479.1.
- H2O + Urocanate => 4-Imidazolone-5-propanoate in the cytosol. Urocanase (EC 4.2.1.49), encoded by WP_027252107.1 or WP_027252478.1.
- H2O + 4-Imidazolone-5-propanoate => H+ + N-Formimidoyl-L-glutamate in the cytosol. Imidazolonepropionase (EC 3.5.2.7), encoded by WP_027252109.1.
- H+ + H2O + N-Formimidoyl-L-glutamate => L-Glutamate + Formamide in the cytosol. Formimidoylglutamase (EC 3.5.3.8), encoded by WP_027252108.1.

Genes: WP_027253462.1, WP_027252108.1, WP_027252479.1, WP_027253463.1, WP_027253465.1, WP_027253464.1, WP_027253466.1, WP_027253468.1, WP_027252109.1, WP_027253469.1, WP_027253467.1, WP_027253816.1, WP_027252107.1, WP_027252478.1